CDP-diacylglycerol biosynthesis in Kozakia baliensis

Class: Phospholipid metabolism. Proteins placed by automatic annotation (unreviewed entries).

Sub-pathway: CDP-diacylglycerol from sn-glycerol 3-phosphate
Step 3 of 3: phosphatidate cytidylyltransferase (EC 2.7.7.41). Genes: A0U89_03345 (A0A1D8US36)
  a 1,2-diacyl-sn-glycero-3-phosphate + CTP + H(+) = a CDP-1,2-diacyl-sn-glycerol + diphosphate [RHEA:16229]
